Fe-Mo cofactor biosynthesis in Acidithiobacillus ferrooxidans

Class: Cofactor biosynthesis. Proteins placed by automatic annotation (unreviewed entries).

Other members. Genes: nifB (DN052_00770, A0A2W1K442), DN052_00820 (A0A2W1K450), DN052_00825 (A0A2W1KR12)
